MapMan bin: Protein translocation > mitochondrion > outer mitochondrion membrane SAM insertion system > component Metaxin
Species: Zostera marina
Database: MapMan bin assignment (PLAZA 5.0)
Identifier: 23.2.2.2
Parent bin: Protein translocation > mitochondrion > outer mitochondrion membrane SAM insertion system

Genes assigned to this bin (1):
- Zosma04g16400
